Arginine and proline metabolism in Pleomorphomonas oryzae DSM 16300
Subsystem of EMBL GEMs Pleomorphomonas oryzae DSM 16300, a genome-scale metabolic model of Pleomorphomonas oryzae DSM 16300. It holds 32 reactions and 33 genes.
The model file names no subsystems; reactions are grouped by the subsystem or pathway that their identifiers have in BiGG, VMH, KEGG or MetaCyc, so a group may be only a fragment of its pathway.

1. Adenosylmethionine decarboxylase (ADMDC), EC 4.1.1.50
   S-Adenosyl-L-methionine + H+ -> S-Adenosylmethioninamine + CO2  (cytosol)
   Genes: WP_036838999.1

2. Spermidine synthase (SPMS), EC 2.5.1.16
   S-Adenosylmethioninamine + Putrescine -> 5-Methylthioadenosine + H+ + Spermidine  (cytosol)
   Genes: WP_026791145.1

3. Methylthioadenosine nucleosidase (MTAN), EC 3.2.2.9
   5-Methylthioadenosine + H2O -> 5-Methylthio-D-ribose + Adenine  (cytosol)

4. 5-methylthioribose kinase (MTRK), EC 2.7.1.100
   5-Methylthio-D-ribose + ATP -> ADP + H+ + 5-Methylthio-5-deoxy-D-ribose 1-phosphate  (cytosol)
   Genes: WP_051228255.1

5. 5-methylthioribose-1-phosphate isomerase (MTRI), EC 5.3.1.23
   5-Methylthio-5-deoxy-D-ribose 1-phosphate <-> 5-Methylthio-5-deoxy-D-ribulose 1-phosphate  (cytosol)
   Genes: WP_026789829.1 or WP_051228255.1

6. 5-Methylthio-5-deoxy-D-ribulose 1-phosphate dehydratase (MDRPD), EC 4.2.1.109
   5-Methylthio-5-deoxy-D-ribulose 1-phosphate -> H2O + 2,3-diketo-5-methylthio-1-phosphopentane  (cytosol)

7. 2,3-diketo-5-methylthio-1-phosphopentane degradation reaction (DKMPPD3)
   3 H2O + 2 NAD+ + 2,3-diketo-5-methylthio-1-phosphopentane -> Formate + 4 H+ + 2 NADH + Phosphate + 2-keto-4-methylthiobutyrate  (cytosol)

8. 2-keto-4-methylthiobutyrate transamination (UNK3), EC 2.6.1.5, 2.6.1.57
   L-Glutamate + 2-keto-4-methylthiobutyrate -> 2-Oxoglutarate + L-Methionine  (cytosol)
   Genes: WP_026789786.1

9. 4-aminobutyrate transaminase (ABTA), EC 2.6.1.19
   4-Aminobutanoate + 2-Oxoglutarate -> L-Glutamate + Succinic semialdehyde  (cytosol)
   Genes: WP_026791254.1 or WP_026791567.1 or WP_036838860.1

10. N-acetylglutamate synthase (ACGS), EC 2.3.1.1
   Acetyl-CoA + L-Glutamate -> N-Acetyl-L-glutamate + CoA + H+  (cytosol)
   Genes: WP_026790547.1

11. Acetylglutamate kinase (ACGK), EC 2.7.2.8
   N-Acetyl-L-glutamate + ATP -> N-Acetyl-L-glutamyl 5-phosphate + ADP  (cytosol)
   Genes: WP_026790020.1

12. N-acetyl-g-glutamyl-phosphate reductase (AGPR), EC 1.2.1.38
   N-Acetyl-L-glutamate 5-semialdehyde + NADP+ + Phosphate <-> N-Acetyl-L-glutamyl 5-phosphate + H+ + NADPH  (cytosol)
   Genes: WP_026790570.1

13. Acetylornithine transaminase (ACOTA), EC 2.6.1.11
   N2-Acetyl-L-ornithine + 2-Oxoglutarate <-> N-Acetyl-L-glutamate 5-semialdehyde + L-Glutamate  (cytosol)
   Genes: WP_026791567.1

14. Glutamate 5-kinase (GLU5K), EC 2.7.2.11
   ATP + L-Glutamate -> ADP + L-Glutamate 5-phosphate  (cytosol)
   Genes: WP_036839222.1

15. Glutamate-5-semialdehyde dehydrogenase (G5SD), EC 1.2.1.41
   L-Glutamate 5-phosphate + H+ + NADPH -> L-Glutamate 5-semialdehyde + NADP+ + Phosphate  (cytosol)
   Genes: WP_026791426.1

16. L-glutamate 5-semialdehyde dehydratase (spontaneous) (G5SADs)
   L-Glutamate 5-semialdehyde -> 1-Pyrroline-5-carboxylate + H+ + H2O  (cytosol)
   Genes: none (spontaneous)

17. 1-pyrroline-5-carboxylate dehydrogenase (P5CD), EC 1.5.1.12
   1-Pyrroline-5-carboxylate + 2 H2O + NAD+ -> L-Glutamate + H+ + NADH  (cytosol)
   Genes: WP_026790710.1

18. Pyrroline-5-carboxylate reductase (P5CR), EC 1.5.1.2
   1-Pyrroline-5-carboxylate + 2 H+ + NADPH -> NADP+ + L-Proline  (cytosol)
   Genes: WP_026792042.1 or WP_026793221.1

19. Proline dehydrogenase (PROD2), EC 1.5.99.8
   FAD + L-Proline -> 1-Pyrroline-5-carboxylate + FADH2 + H+  (cytosol)
   Genes: WP_026790710.1

20. Succinate-semialdehyde dehydrogenase (NAD) (SSALx), EC 1.2.1.24
   H2O + NAD+ + Succinic semialdehyde -> 2 H+ + NADH + Succinate  (cytosol)
   Genes: WP_026790586.1 or WP_026791585.1

21. Succinate-semialdehyde dehydrogenase (NADP) (SSALy), EC 1.2.1.79
   H2O + NADP+ + Succinic semialdehyde -> 2 H+ + NADPH + Succinate  (cytosol)
   Genes: WP_026790586.1 or WP_026791585.1

22. Ornithine transaminase (ORNTA), EC 2.6.1.13
   2-Oxoglutarate + Ornithine -> L-Glutamate + L-Glutamate 5-semialdehyde  (cytosol)
   Genes: WP_026791254.1 or WP_026791567.1

23. Putrescine Transaminase (PTRCTA), EC 2.6.1.82
   2-Oxoglutarate + Putrescine -> 4-Aminobutanal + L-Glutamate  (cytosol)

24. Aminobutyraldehyde dehydrogenase (ABUTD), EC 1.2.1.3
   4-Aminobutanal + H2O + NAD+ -> 4-Aminobutanoate + 2 H+ + NADH  (cytosol)
   Genes: WP_026789452.1

25. Agmatinase (AGMT), EC 3.5.3.11
   Agmatine + H2O -> Putrescine + Urea  (cytosol)
   Genes: WP_026790036.1 or WP_026792283.1

26. Aminopeptidase (pro-gly) (AMPTASEPG)
   H2O + L-Prolinylglycine -> Glycine + L-Proline  (cytosol)
   Genes: WP_026789390.1 or WP_026791880.1 or WP_084632735.1

27. Carbamoyl-phosphate synthase (glutamine-hydrolysing) (CBPS), EC 6.3.5.5
   2 ATP + L-Glutamine + H2O + Bicarbonate -> 2 ADP + Carbamoyl phosphate + L-Glutamate + 2 H+ + Phosphate  (cytosol)
   Genes: WP_026791981.1 or WP_026792145.1 or (WP_026791981.1 and WP_026792145.1)

28. Ornithine carbamoyltransferase (OCBT), EC 2.1.3.3
   Carbamoyl phosphate + Ornithine <-> L-Citrulline + H+ + Phosphate  (cytosol)
   Genes: WP_026791566.1

29. Argininosuccinate synthase (ARGSS), EC 6.3.4.5
   L-Aspartate + ATP + L-Citrulline -> AMP + N(omega)-(L-Arginino)succinate + H+ + Diphosphate  (cytosol)
   Genes: WP_026790562.1 or WP_026792489.1

30. Argininosuccinate lyase (ARGSL), EC 4.3.2.1
   N(omega)-(L-Arginino)succinate <-> L-Arginine + Fumarate  (cytosol)
   Genes: WP_026790750.1

31. Ornithine cyclodeaminase (ORNCD), EC 4.3.1.12
   Ornithine -> Ammonium + L-Proline  (cytosol)
   Genes: WP_026790828.1 or WP_026792662.1

32. Ornithine Decarboxylase (ORNDC), EC 4.1.1.17
   H+ + Ornithine -> CO2 + Putrescine  (cytosol)
   Genes: WP_036840251.1

Genes: WP_026791254.1, WP_026791567.1, WP_036838860.1, WP_026789452.1, WP_026790020.1, WP_026790547.1, WP_036838999.1, WP_026790036.1, WP_026792283.1, WP_026790570.1, WP_026789390.1, WP_026791880.1, WP_084632735.1, WP_026790750.1, WP_026790562.1, WP_026792489.1, WP_026791981.1, WP_026792145.1, WP_026791426.1, WP_036839222.1, WP_026789829.1, WP_051228255.1, WP_026791566.1, WP_026790828.1, WP_026792662.1, WP_036840251.1, WP_026790710.1, WP_026792042.1, WP_026793221.1, WP_026791145.1, WP_026790586.1, WP_026791585.1, WP_026789786.1